# Propanoate metabolism - Metapseudomonas lalkuanensis
KEGG pathway plal00640
Organism: Metapseudomonas lalkuanensis (Prokaryotes > Bacteria > other Gammaproteobacteria > Metapseudomonas)
Genes are placed on KEGG's reference pathway by orthology. The organism may not use every step.
Class: Metabolism > Carbohydrate metabolism

[Methylcitrate cycle (module M00982, complete in this genome)]
Step 1: Oxaloacetate + Propanoyl-CoA <=> 2-Methylcitrate. 2-Methylcitrate + CoA <=> Propanoyl-CoA + Oxaloacetate + H2O (R00931, EC 2.3.3.5). Catalysed by 2-methylcitrate synthase: prpC (FXN65_18230).
Step 2: 2-Methylcitrate => 2-Methyl-trans-aconitate. 2-Methylcitrate <=> 2-Methyl-trans-aconitate + H2O (R11263, EC 4.2.1.117). Catalysed by 2-methylcitrate dehydratase (2-methyl-trans-aconitate forming): acnD (FXN65_18225).
Step 3: 2-Methyl-trans-aconitate <=> (Z)-But-2-ene-1,2,3-tricarboxylate (R11264, EC 5.3.3.-). Catalysed by 2-methylaconitate isomerase: prpF (FXN65_18220).
- Alternative to steps 2-3: 2-Methylcitrate => (Z)-But-2-ene-1,2,3-tricarboxylate. 2-Methylcitrate <=> (Z)-But-2-ene-1,2,3-tricarboxylate + H2O (R04424, EC 4.2.1.79). Catalysed by 2-methylcitrate dehydratase: prpD (FXN65_16175).
Step 4: (Z)-But-2-ene-1,2,3-tricarboxylate <=> (2S,3R)-3-Hydroxybutane-1,2,3-tricarboxylate. (2S,3R)-3-Hydroxybutane-1,2,3-tricarboxylate <=> (Z)-But-2-ene-1,2,3-tricarboxylate + H2O (R04425, EC 4.2.1.99). Catalysed by aconitate hydratase 2 / 2-methylisocitrate dehydratase: acnB (FXN65_18100); aconitate hydratase A / 2-methylisocitrate dehydratase: acnA (FXN65_18715).
Step 5: (2S,3R)-3-Hydroxybutane-1,2,3-tricarboxylate <=> Succinate. (2S,3R)-3-Hydroxybutane-1,2,3-tricarboxylate <=> Pyruvate + Succinate (R00409, EC 4.1.3.30). Catalysed by isocitrate/methylisocitrate lyase: FXN65_13445, FXN65_15685; methylisocitrate lyase: prpB (FXN65_18235).
Step 6: Succinate => Fumarate. Quinone + Succinate <=> Hydroquinone + Fumarate (R02164, EC 1.3.5.1). Catalysed by succinate dehydrogenase flavoprotein subunit: FXN65_10065; succinate dehydrogenase iron-sulfur subunit: FXN65_10070; succinate dehydrogenase cytochrome b subunit: sdhC (FXN65_10055); succinate dehydrogenase membrane anchor subunit: sdhD (FXN65_10060).
Step 7: Fumarate => (S)-Malate. (S)-Malate <=> Fumarate + H2O (R01082, EC 4.2.1.2). Catalysed by fumarate hydratase, class I: FXN65_22485; fumarate hydratase, class II: FXN65_06235.
Step 8: (S)-Malate => Oxaloacetate. (S)-Malate + NAD+ <=> Oxaloacetate + NADH + H+ (R00342, EC 1.1.1.37). Catalysed by malate dehydrogenase: FXN65_11055. Alternatively: (S)-Malate + Quinone <=> Oxaloacetate + Hydroquinone (R00361, EC 1.1.5.4). Catalysed by malate dehydrogenase (quinone): FXN65_12125, mqo (FXN65_23155).

[Dimethylsulfoniopropionate (DMSP) degradation, cleavage pathway, DMSP => acetyl-CoA (module M00991, complete in this genome)]
Step 1: S,S-Dimethyl-beta-propiothetin => Dimethyl sulfide + 3-Hydroxypropanoate. S,S-Dimethyl-beta-propiothetin + H2O <=> Dimethyl sulfide + 3-Hydroxypropanoate (R13452). Catalysed by DMSP lyase: FXN65_17510.
Step 2: 3-Hydroxypropanoate <=> 3-Oxopropanoate (R13457). Catalysed by 3-hydroxypropionate dehydrogenase: FXN65_17505.
Step 3: 3-Oxopropanoate => Acetyl-CoA. 3-Oxopropanoate + CoA + NAD+ <=> Acetyl-CoA + CO2 + NADH + H+ (R00705, EC 1.2.1.18, 1.2.1.27). Catalysed by malonate-semialdehyde dehydrogenase (acetylating) / methylmalonate-semialdehyde dehydrogenase: FXN65_07230, FXN65_11720, FXN65_13425, FXN65_17500, FXN65_24455. Alternatively: 3-Oxopropanoate + CoA + NADP+ <=> Acetyl-CoA + CO2 + NADPH + H+ (R00706, EC 1.2.1.18). Catalysed by malonate-semialdehyde dehydrogenase (acetylating) / methylmalonate-semialdehyde dehydrogenase: FXN65_07230, FXN65_11720, FXN65_13425, FXN65_17500, FXN65_24455.

[Further reactions]
- Propanoyl-CoA <=> Propenoyl-CoA. Electron-transferring flavoprotein + Propanoyl-CoA <=> Reduced electron-transferring flavoprotein + Propenoyl-CoA (R04432, EC 1.3.8.1). Catalysed by butyryl-CoA dehydrogenase: FXN65_11835.
- Propenoyl-CoA <=> 3-Hydroxypropionyl-CoA. 3-Hydroxypropionyl-CoA <=> Propenoyl-CoA + H2O (R03045, EC 4.2.1.17). Catalysed by enoyl-CoA hydratase: FXN65_11715, FXN65_11840, FXN65_16310; 3-hydroxyacyl-CoA dehydrogenase / enoyl-CoA hydratase / 3-hydroxybutyryl-CoA epimerase: FXN65_17080; 3-hydroxyacyl-CoA dehydrogenase / enoyl-CoA hydratase / 3-hydroxybutyryl-CoA epimerase / enoyl-CoA isomerase: fadB (FXN65_09810).
- Propanoyl-CoA <=> Propionyladenylate. Propionyladenylate + CoA <=> AMP + Propanoyl-CoA (R00926, EC 6.2.1.1). Catalysed by acetyl-CoA synthetase: FXN65_11725, FXN65_11820, FXN65_13660, acsA (FXN65_13985), acs (FXN65_20725), acs (FXN65_23660).
- Propionyladenylate <=> Propanoate. ATP + Propanoate <=> Diphosphate + Propionyladenylate (R01354, EC 6.2.1.1). Catalysed by acetyl-CoA synthetase: FXN65_11725, FXN65_11820, FXN65_13660, acsA, acs.
- Propanoyl phosphate <=> Propanoyl-CoA. Propanoyl-CoA + Orthophosphate <=> Propanoyl phosphate + CoA (R00921, EC 2.3.1.8). Catalysed by phosphate acetyltransferase: FXN65_22980.
- Thiamin diphosphate + 2-Oxobutanoate => 2-(alpha-Hydroxypropyl)thiamine diphosphate. 2-Oxobutanoate + Thiamin diphosphate <=> 2-(alpha-Hydroxypropyl)thiamine diphosphate + CO2 (R10996, EC 1.2.4.4). Catalysed by 2-oxoisovalerate dehydrogenase E1 component subunit alpha: pdhA (FXN65_22805); 2-oxoisovalerate dehydrogenase E1 component subunit beta: FXN65_22800.
- 2-(alpha-Hydroxypropyl)thiamine diphosphate + Enzyme N6-(lipoyl)lysine <=> Enzyme N6-(S-propyldihydrolipoyl)lysine + Thiamin diphosphate (R10997, EC 1.2.4.4). Catalysed by 2-oxoisovalerate dehydrogenase E1 component subunit alpha: pdhA; 2-oxoisovalerate dehydrogenase E1 component subunit beta: FXN65_22800.
- Enzyme N6-(S-propyldihydrolipoyl)lysine => Enzyme N6-(dihydrolipoyl)lysine + Propanoyl-CoA. Propanoyl-CoA + Enzyme N6-(dihydrolipoyl)lysine <=> CoA + Enzyme N6-(S-propyldihydrolipoyl)lysine (R10998, EC 2.3.1.168). Catalysed by 2-oxoisovalerate dehydrogenase E2 component (dihydrolipoyl transacylase): FXN65_22795.
- Enzyme N6-(dihydrolipoyl)lysine => Enzyme N6-(lipoyl)lysine. Enzyme N6-(dihydrolipoyl)lysine + NAD+ <=> Enzyme N6-(lipoyl)lysine + NADH + H+ (R07618, EC 1.8.1.4). Catalysed by dihydrolipoyl dehydrogenase: lpdA (FXN65_10085), lpdA (FXN65_15840).
- Propanoate <=> Propanoyl phosphate. ATP + Propanoate <=> ADP + Propanoyl phosphate (R01353, EC 2.7.2.1). Catalysed by acetate kinase: FXN65_22975.
- Propenoyl-CoA => Propanoyl-CoA. Propanoyl-CoA + NADP+ <=> Propenoyl-CoA + NADPH + H+ (R00919, EC 1.3.1.-). Catalysed by acrylyl-CoA reductase (NADPH): FXN65_12645, FXN65_13340.
- 3-Oxopropanoate <=> beta-Alanine. L-Alanine + 3-Oxopropanoate <=> Pyruvate + beta-Alanine (R00907, EC 2.6.1.18). Catalysed by beta-alanine--pyruvate transaminase: FXN65_24465, FXN65_27125.
- beta-Alanine <=> 3-Oxopropanoate. beta-Alanine + 2-Oxoglutarate <=> 3-Oxopropanoate + L-Glutamate (R00908, EC 2.6.1.19). Catalysed by 4-aminobutyrate aminotransferase / (S)-3-amino-2-methylpropionate transaminase / 5-aminovalerate transaminase: gabT (FXN65_20300).
- Acetyl-CoA => Malonyl-CoA. ATP + Acetyl-CoA + HCO3- <=> ADP + Orthophosphate + Malonyl-CoA (R00742, EC 6.4.1.2). Catalysed by acetyl-CoA carboxylase, biotin carboxylase subunit: accC (FXN65_24955); acetyl-CoA carboxylase carboxyl transferase subunit alpha: accA (FXN65_21865); acetyl-CoA carboxylase carboxyl transferase subunit beta: FXN65_09345; acetyl-CoA carboxylase biotin carboxyl carrier protein: FXN65_24950.
- Malonyl-CoA => Acetyl-CoA. Malonyl-CoA <=> Acetyl-CoA + CO2 (R00233, EC 4.1.1.9). Catalysed by malonyl-CoA decarboxylase: FXN65_26770.
- (S)-Methylmalonate semialdehyde => Propanoyl-CoA. (S)-Methylmalonate semialdehyde + CoA + NAD+ <=> Propanoyl-CoA + CO2 + NADH + H+ (R00935, EC 1.2.1.27). Catalysed by malonate-semialdehyde dehydrogenase (acetylating) / methylmalonate-semialdehyde dehydrogenase: FXN65_07230, FXN65_11720, FXN65_13425, FXN65_17500, FXN65_24455.
- Succinate <=> Succinyl-CoA. ATP + Succinate + CoA <=> ADP + Orthophosphate + Succinyl-CoA (R00405, EC 6.2.1.5). Catalysed by succinyl-CoA synthetase alpha subunit: sucD (FXN65_10095); succinyl-CoA synthetase beta subunit: sucC (FXN65_10090).
- Methylglyoxal => Hydroxyacetone. Methylglyoxal + NADPH + H+ <=> Hydroxyacetone + NADP+ (R02528, EC 1.1.1.-). Catalysed by NADP-dependent alcohol dehydrogenase: FXN65_21995.

[Compounds on the reference map, across all species]
Acetyl-CoA; Succinate; Thiamin diphosphate; Malonyl-CoA; Succinyl-CoA; beta-Alanine; Propanoyl-CoA; 2-Oxobutanoate; Glycerone phosphate; Propanoate; (S)-Lactate; 3-Oxopropanoate; (S)-Lactaldehyde; Propanal; Acrylic acid; Methylglyoxal; Propane-1,2-diol; (S)-Methylmalonyl-CoA; Propynoate; Lactoyl-CoA; Propenoyl-CoA; 3-Hydroxypropanoate; (R)-Methylmalonyl-CoA; Methylmalonate; 2-Methylcitrate; beta-Alanyl-CoA; Propanoyl phosphate; (Z)-But-2-ene-1,2,3-tricarboxylate; (2S,3R)-3-Hydroxybutane-1,2,3-tricarboxylate; Hydroxyacetone; 3-Hydroxypropionyl-CoA; Propane-1-ol; Propionyladenylate; 2-Hydroxybutanoic acid; 3-Oxopropionyl-CoA; (S)-Methylmalonate semialdehyde; Enzyme N6-(lipoyl)lysine; Enzyme N6-(dihydrolipoyl)lysine; 2-(alpha-Hydroxypropyl)thiamine diphosphate; Enzyme N6-(S-propyldihydrolipoyl)lysine; 2-Methyl-trans-aconitate

[Modules complete in this genome]
- Dimethylsulfoniopropionate (DMSP) degradation, cleavage pathway, DMSP => acetyl-CoA (M00991)
- Methylcitrate cycle (M00982)

[Related pathways]
- Glycolysis / Gluconeogenesis; Citrate cycle (TCA cycle); Glycine, serine and threonine metabolism; Cysteine and methionine metabolism; Valine, leucine and isoleucine degradation; beta-Alanine metabolism; Pyruvate metabolism; C5-Branched dibasic acid metabolism; Pantothenate and CoA biosynthesis
